# Phenylalanine, tyrosine and tryptophan biosynthesis - Chryseobacterium rhizoplanae
KEGG pathway crhi00400
Organism: Chryseobacterium rhizoplanae (Prokaryotes > Bacteria > Bacteroidota > Chryseobacterium)
Derived from the reference map by orthology, which does not show that the pathway is active here.
Class: Metabolism > Amino acid metabolism

Tryptophan biosynthesis, chorismate => tryptophan (module M00023, complete in this genome)
1. Chorismate => Anthranilate. Chorismate + Ammonia <=> Anthranilate + Pyruvate + H2O (R00985, EC 4.1.3.27). Catalysed by anthranilate synthase component I: KB553_23185; anthranilate synthase component II: KB553_23180. Alternatively: Chorismate + L-Glutamine <=> Anthranilate + Pyruvate + L-Glutamate (R00986, EC 4.1.3.27). Catalysed by anthranilate synthase component I: KB553_23185; anthranilate synthase component II: KB553_23180.
2. Anthranilate <=> N-(5-Phospho-D-ribosyl)anthranilate. N-(5-Phospho-D-ribosyl)anthranilate + Diphosphate <=> Anthranilate + 5-Phospho-alpha-D-ribose 1-diphosphate (R01073, EC 2.4.2.18). Catalysed by anthranilate phosphoribosyltransferase: trpD (KB553_23175).
3. N-(5-Phospho-D-ribosyl)anthranilate <=> 1-(2-Carboxyphenylamino)-1-deoxy-D-ribulose 5-phosphate (R03509, EC 5.3.1.24). Catalysed by phosphoribosylanthranilate isomerase: KB553_23165.
4. 1-(2-Carboxyphenylamino)-1-deoxy-D-ribulose 5-phosphate <=> Indoleglycerol phosphate. 1-(2-Carboxyphenylamino)-1-deoxy-D-ribulose 5-phosphate <=> Indoleglycerol phosphate + CO2 + H2O (R03508, EC 4.1.1.48). Catalysed by indole-3-glycerol phosphate synthase: trpC (KB553_23170).
5. Indoleglycerol phosphate <=> L-Tryptophan. L-Serine + Indoleglycerol phosphate <=> L-Tryptophan + D-Glyceraldehyde 3-phosphate + H2O (R02722, EC 4.2.1.20). Catalysed by tryptophan synthase alpha chain: trpA (KB553_23150); tryptophan synthase beta chain: trpB (KB553_23155).

Shikimate pathway, phosphoenolpyruvate + erythrose-4P => chorismate (module M00022, partly present)
1. Phosphoenolpyruvate + D-Erythrose 4-phosphate => 2-Dehydro-3-deoxy-D-arabino-heptonate 7-phosphate. Reaction R01826. No gene is listed for this step.
2. 2-Dehydro-3-deoxy-D-arabino-heptonate 7-phosphate => 3-Dehydroquinate. 2-Dehydro-3-deoxy-D-arabino-heptonate 7-phosphate <=> 3-Dehydroquinate + Orthophosphate (R03083, EC 4.2.3.4). Catalysed by 3-dehydroquinate synthase: aroB (KB553_03455).
3. 3-Dehydroquinate <=> 3-Dehydroshikimate. 3-Dehydroquinate <=> 3-Dehydroshikimate + H2O (R03084, EC 4.2.1.10). Catalysed by 3-dehydroquinate dehydratase II: KB553_17680.
4. 3-Dehydroshikimate <=> Shikimate. Reaction R02413. No gene is listed for this step.
5. Shikimate => Shikimate 3-phosphate. ATP + Shikimate <=> ADP + Shikimate 3-phosphate (R02412, EC 2.7.1.71). Catalysed by shikimate kinase: KB553_20275.
6. Shikimate 3-phosphate <=> 5-O-(1-Carboxyvinyl)-3-phosphoshikimate. Phosphoenolpyruvate + Shikimate 3-phosphate <=> Orthophosphate + 5-O-(1-Carboxyvinyl)-3-phosphoshikimate (R03460, EC 2.5.1.19). Catalysed by 3-phosphoshikimate 1-carboxyvinyltransferase: KB553_13380.
7. 5-O-(1-Carboxyvinyl)-3-phosphoshikimate => Chorismate. 5-O-(1-Carboxyvinyl)-3-phosphoshikimate <=> Chorismate + Orthophosphate (R01714, EC 4.2.3.5). Catalysed by chorismate synthase: aroC (KB553_11580).

Phenylalanine biosynthesis, chorismate => phenylpyruvate => phenylalanine (module M00024, partly present)
1. Chorismate <=> Prephenate (R01715, EC 5.4.99.5). Catalysed by chorismate mutase: KB553_01920.
2. Prephenate => Phenylpyruvate. Prephenate <=> Phenylpyruvate + H2O + CO2 (R01373, EC 4.2.1.51). Catalysed by prephenate dehydratase: pheA (KB553_23445).
3. Phenylpyruvate <=> L-Phenylalanine. L-Phenylalanine + 2-Oxoglutarate <=> Phenylpyruvate + L-Glutamate (R00694, EC 2.6.1.1, 2.6.1.9). Catalysed by aspartate aminotransferase: KB553_02075, KB553_11175, KB553_04365; histidinol-phosphate aminotransferase: hisC (KB553_03200).

Tyrosine biosynthesis, chorismate => HPP => tyrosine (module M00025, partly present)
1. Chorismate <=> Prephenate. Reaction R01715 (KB553_01920), as in step 1 of module M00024.
2. Prephenate <=> 3-(4-Hydroxyphenyl)pyruvate. Prephenate + NAD+ <=> 3-(4-Hydroxyphenyl)pyruvate + CO2 + NADH + H+ (R01728, EC 1.3.1.12). Catalysed by prephenate dehydrogenase: KB553_22315.
3. 3-(4-Hydroxyphenyl)pyruvate <=> L-Tyrosine. L-Tyrosine + 2-Oxoglutarate <=> 3-(4-Hydroxyphenyl)pyruvate + L-Glutamate (R00734, EC 2.6.1.1, 2.6.1.9). Catalysed by aspartate aminotransferase: KB553_02075, KB553_11175, KB553_04365; histidinol-phosphate aminotransferase: hisC.

Further reactions
* L-Arogenate => L-Phenylalanine. L-Arogenate <=> L-Phenylalanine + H2O + CO2 (R00691, EC 4.2.1.51). Catalysed by prephenate dehydratase: pheA.
* Indoleglycerol phosphate <=> Indole. Indoleglycerol phosphate <=> Indole + D-Glyceraldehyde 3-phosphate (R02340, EC 4.2.1.20). Catalysed by tryptophan synthase alpha chain: trpA; tryptophan synthase beta chain: trpB.
* Indole => L-Tryptophan. L-Serine + Indole <=> L-Tryptophan + H2O (R00674, EC 4.2.1.20). Catalysed by tryptophan synthase alpha chain: trpA; tryptophan synthase beta chain: trpB.

Modules complete in this genome
* Tryptophan biosynthesis, chorismate => tryptophan (M00023)
